L-proline degradation into L-glutamate in Hymenobacter elongatus

Class: Amino-acid degradation. Proteins placed by automatic annotation (unreviewed entries).

Sub-pathway: L-glutamate from L-proline
Step 2 of 2: L-glutamate gamma-semialdehyde dehydrogenase (EC 1.2.1.88). Genes: pruA (E5J99_08190, A0A4Z0PMI4)
  L-glutamate 5-semialdehyde + NAD(+) + H2O = L-glutamate + NADH + 2 H(+) [RHEA:30235]
